A KEGG organism pathway
Organism: Marinomonas rhizomae (Prokaryotes > Bacteria > other Gammaproteobacteria > Marinomonas)
Derived from the reference map by orthology, which does not show that the pathway is active here.
Only part of this genome's gene assignments is listed here.

[Reactions]
* Chorismate <=> Isochorismate (R01717, EC 5.4.4.2). Catalysed by isochorismate synthase: KDW99_13045.
* (2S,3S)-2,3-Dihydro-2,3-dihydroxybenzoate => 2,3-Dihydroxybenzoate. (2S,3S)-2,3-Dihydro-2,3-dihydroxybenzoate + NAD+ <=> 2,3-Dihydroxybenzoate + NADH + H+ (R01505, EC 1.3.1.28). Catalysed by 2,3-dihydro-2,3-dihydroxybenzoate dehydrogenase: dhbA (KDW99_13030).

The pathway described above: Biosynthesis of siderophore group nonribosomal peptides - Marinomonas rhizomae
KEGG pathway mrhi01053
Class: Metabolism > Metabolism of terpenoids and polyketides
